Nitrogen metabolism in Pseudomonas nitroreducens HBP1
Subsystem of AGORA2 Pseudomonas nitroreducens HBP1, a genome-scale metabolic model of Pseudomonas nitroreducens HBP1, version 2.01. It holds 5 reactions and 4 genes.
Reactions are grouped by the subsystem they have in other AGORA2 strains.

reaction | equation | compartment | EC | gene rule | PMID
Nitrogen:(NAD) oxidoreductase (N2O-forming) | proton + Nitrous oxide + Nicotinamide adenine dinucleotide - reduced → Water + Nitrogen + Nicotinamide adenine dinucleotide | cytoplasm | 1.7.2.4 | g.214879.CDS.5604 | -
nitric oxide dioxygenase | Nicotinamide adenine dinucleotide - reduced + 2 Nitric oxide + 2 O2 → proton + Nicotinamide adenine dinucleotide + 2 Nitrate | cytoplasm | 1.14.12.17 | g.214879.CDS.6710 | -
nitric oxide dioxygenase | Nicotinamide adenine dinucleotide phosphate - reduced + 2 Nitric oxide + 2 O2 → proton + Nicotinamide adenine dinucleotide phosphate + 2 Nitrate | cytoplasm | 1.14.12.17 | g.214879.CDS.6710 | -
Reduced azurin oxygen oxidoreductase | Water + Nitric oxide + Oxidized azurin ⇌ 2 proton + Nitrite + Reduced azurin | cytoplasm | - | g.214879.CDS.5058 | -
Ureidoglycolate hydrolase | Water + 2 proton + (-)-Ureidoglycolate → Carbon dioxide + glyoxylate + 2 Ammonium | cytoplasm | 3.5.3.19 | g.214879.CDS.1963 | -